# Solute transport > carrier-mediated transport > CDF superfamily > CaCA family > cation exchanger (NCL/EF-CAX)

Organism: Marchantia polymorpha
Source: MapMan bin assignment (PLAZA 5.0)

Genes assigned to this bin (7):
Mapoly0005s0277, Mapoly0012s0027, Mapoly0012s0028, Mapoly0012s0029, Mapoly0049s0121, Mapoly0071s0079, Mapoly0071s0080

Identifier: 24.2.9.1.4
Parent bin: Solute transport > carrier-mediated transport > CDF superfamily > CaCA family
